L-lysine biosynthesis via DAP pathway in Desertihabitans brevis

Class: Amino-acid biosynthesis. Proteins placed by automatic annotation (unreviewed entries).

Sub-pathway: (S)-tetrahydrodipicolinate from L-aspartate
Step 1 of 4: aspartate kinase (EC 2.7.2.4). Genes: DT076_18390 (A0A367YQ73)
  L-aspartate + ATP = 4-phospho-L-aspartate + ADP [RHEA:23776]
Step 2 of 4: aspartate-semialdehyde dehydrogenase (EC 1.2.1.11). Genes: asd (DT076_12565, A0A367YTE5)
  L-aspartate 4-semialdehyde + phosphate + NADP(+) = 4-phospho-L-aspartate + NADPH + H(+) [RHEA:24284]
Step 3 of 4: 4-hydroxy-tetrahydrodipicolinate synthase (EC 4.3.3.7). Genes: dapA (DT076_15680, A0A367YS85)
  L-aspartate 4-semialdehyde + pyruvate = (2S,4S)-4-hydroxy-2,3,4,5-tetrahydrodipicolinate + H2O + H(+) [RHEA:34171]
Step 4 of 4: 4-hydroxy-tetrahydrodipicolinate reductase (EC 1.17.1.8). Genes: dapB (DT076_17245, A0A367YRG7)
  (S)-2,3,4,5-tetrahydrodipicolinate + NADP(+) + H2O = (2S,4S)-4-hydroxy-2,3,4,5-tetrahydrodipicolinate + NADPH + H(+) [RHEA:35331]
  (S)-2,3,4,5-tetrahydrodipicolinate + NAD(+) + H2O = (2S,4S)-4-hydroxy-2,3,4,5-tetrahydrodipicolinate + NADH + H(+) [RHEA:35323]

Sub-pathway: LL-2,6-diaminopimelate from (S)-tetrahydrodipicolinate (succinylase route)
Step 1 of 3: 2,3,4,5-tetrahydropyridine-2,6-dicarboxylate N-succinyltransferase (EC 2.3.1.117). Genes: dapD (DT076_15505, A0A367YS26)
  (S)-2,3,4,5-tetrahydrodipicolinate + succinyl-CoA + H2O = (S)-2-succinylamino-6-oxoheptanedioate + CoA [RHEA:17325]
Step 3 of 3: succinyl-diaminopimelate desuccinylase (EC 3.5.1.18). Genes: DT076_12035 (A0A367YTY9)
  N-succinyl-(2S,6S)-2,6-diaminopimelate + H2O = (2S,6S)-2,6-diaminopimelate + succinate [RHEA:22608]

Sub-pathway: DL-2,6-diaminopimelate from LL-2,6-diaminopimelate
Step 1 of 1: diaminopimelate epimerase (EC 5.1.1.7). Genes: dapF (DT076_02940, A0A367Z0T5)
  (2S,6S)-2,6-diaminopimelate = meso-2,6-diaminopimelate [RHEA:15393]

Sub-pathway: L-lysine from DL-2,6-diaminopimelate
Step 1 of 1: diaminopimelate decarboxylase (EC 4.1.1.20). Genes: lysA (DT076_00650, A0A367Z013)
  meso-2,6-diaminopimelate + H(+) = L-lysine + CO2 [RHEA:15101]
